L-histidine biosynthesis in Sphingomonas lutea

Class: Amino-acid biosynthesis. Proteins placed by automatic annotation (unreviewed entries).

Sub-pathway: L-histidine from 5-phospho-alpha-D-ribose 1-diphosphate
Step 1 of 9: ATP phosphoribosyltransferase (EC 2.4.2.17). Genes: hisG (H9L13_06735, A0A7G9SF03)
  1-(5-phospho-beta-D-ribosyl)-ATP + diphosphate = 5-phospho-alpha-D-ribose 1-diphosphate + ATP [RHEA:18473]
Step 3 of 9: phosphoribosyl-AMP cyclohydrolase (EC 3.5.4.19); phosphoribosyl-ATP diphosphatase (EC 3.6.1.31). Genes: hisI (H9L13_06765, A0A7G9SF08)
  1-(5-phospho-beta-D-ribosyl)-5'-AMP + H2O = 1-(5-phospho-beta-D-ribosyl)-5-[(5-phospho-beta-D-ribosylamino)methylideneamino]imidazole-4-carboxamide [RHEA:20049]
  1-(5-phospho-beta-D-ribosyl)-ATP + H2O = 1-(5-phospho-beta-D-ribosyl)-5'-AMP + diphosphate + H(+) [RHEA:22828]
Step 4 of 9: 1-(5-phosphoribosyl)-5-[(5-phosphoribosylamino)methylideneamino]imidazole-4-carboxamide isomerase (EC 5.3.1.16). Genes: hisA (H9L13_06755, A0A7G9SF06)
  1-(5-phospho-beta-D-ribosyl)-5-[(5-phospho-beta-D-ribosylamino)methylideneamino]imidazole-4-carboxamide = 5-[(5-phospho-1-deoxy-D-ribulos-1-ylimino)methylamino]-1-(5-phospho-beta-D-ribosyl)imidazole-4-carboxamide [RHEA:15469]
Step 5 of 9: imidazole glycerol-phosphate synthase (EC 4.3.2.10). Genes: hisF (H9L13_06760, A0A7G9SF07)
  5-[(5-phospho-1-deoxy-D-ribulos-1-ylimino)methylamino]-1-(5-phospho-beta-D-ribosyl)imidazole-4-carboxamide + L-glutamine = D-erythro-1-(imidazol-4-yl)glycerol 3-phosphate + 5-amino-1-(5-phospho-beta-D-ribosyl)imidazole-4-carboxamide + L-glutamate + H(+) [RHEA:24793]
Step 5 of 9: imidazole glycerol-phosphate synthase (EC 4.3.2.10); glutaminase (EC 3.5.1.2). Genes: hisH (H9L13_06750, A0A7G9SF05)
  5-[(5-phospho-1-deoxy-D-ribulos-1-ylimino)methylamino]-1-(5-phospho-beta-D-ribosyl)imidazole-4-carboxamide + L-glutamine = D-erythro-1-(imidazol-4-yl)glycerol 3-phosphate + 5-amino-1-(5-phospho-beta-D-ribosyl)imidazole-4-carboxamide + L-glutamate + H(+) [RHEA:24793]
  L-glutamine + H2O = L-glutamate + NH4(+) [RHEA:15889]
Step 6 of 9: imidazoleglycerol-phosphate dehydratase (EC 4.2.1.19). Genes: hisB (H9L13_06745, A0A7G9SL40)
  D-erythro-1-(imidazol-4-yl)glycerol 3-phosphate = 3-(imidazol-4-yl)-2-oxopropyl phosphate + H2O [RHEA:11040]
Step 9 of 9: histidinol dehydrogenase (EC 1.1.1.23). Genes: hisD (H9L13_06740, A0A7G9SF04)
  L-histidinol + 2 NAD(+) + H2O = L-histidine + 2 NADH + 3 H(+) [RHEA:20641]
